# Novobiocin biosynthesis - Actomonas lomoniglobus
KEGG pathway slom00401
Organism: Actomonas lomoniglobus (Prokaryotes > Bacteria > Verrucomicrobiota > Actomonas)
Projected from a reference pathway through KEGG orthologs, so not all of it need apply to this organism.
Class: Metabolism > Biosynthesis of other secondary metabolites

## Reactions
- L-Tyrosine <=> 3-(4-Hydroxyphenyl)pyruvate. L-Tyrosine + 2-Oxoglutarate <=> 3-(4-Hydroxyphenyl)pyruvate + L-Glutamate (R00734, EC 2.6.1.1, 2.6.1.9). Catalysed by aspartate aminotransferase: PXH66_06230; histidinol-phosphate aminotransferase: hisC (PXH66_02135), hisC (PXH66_02765).
